Vesicle trafficking > multi-pathway trafficking regulation > target membrane fusion > regulation > tethering factor (TNO1)
Lotus japonicus, MapMan bin assignment (MapMan store resource 543)

Identifier: 22.5.3.2.2
Parent bin: Vesicle trafficking > multi-pathway trafficking regulation > target membrane fusion > regulation

Genes assigned to this bin (1):
- lotjagi6g1v0098200
